Pyruvate metabolism - Marinobacterium iners
KEGG pathway mgeo00620
Organism: Marinobacterium iners (Prokaryotes > Bacteria > other Gammaproteobacteria > Marinobacterium)
Derived from the reference map by orthology, which does not show that the pathway is active here.
Class: Metabolism > Carbohydrate metabolism

Pyruvate oxidation, pyruvate => acetyl-CoA (module M00307, complete in this genome):
1. Pyruvate + Thiamin diphosphate => 2-(alpha-Hydroxyethyl)thiamine diphosphate. Pyruvate + Thiamin diphosphate <=> 2-(alpha-Hydroxyethyl)thiamine diphosphate + CO2 (R00014, EC 1.2.4.1). Catalysed by pyruvate dehydrogenase E1 component: aceE (CFI10_05800).
2. 2-(alpha-Hydroxyethyl)thiamine diphosphate + Enzyme N6-(lipoyl)lysine <=> [Dihydrolipoyllysine-residue acetyltransferase] S-acetyldihydrolipoyllysine + Thiamin diphosphate (R03270, EC 1.2.4.1). Catalysed by pyruvate dehydrogenase E1 component: aceE.
3. [Dihydrolipoyllysine-residue acetyltransferase] S-acetyldihydrolipoyllysine <=> Acetyl-CoA + Enzyme N6-(dihydrolipoyl)lysine. Acetyl-CoA + Enzyme N6-(dihydrolipoyl)lysine <=> CoA + [Dihydrolipoyllysine-residue acetyltransferase] S-acetyldihydrolipoyllysine (R02569, EC 2.3.1.12). Catalysed by pyruvate dehydrogenase E2 component (dihydrolipoyllysine-residue acetyltransferase): CFI10_05805.
- Alternative to steps 1-3: Pyruvate => Acetyl-CoA. Pyruvate + CoA + NAD+ <=> Acetyl-CoA + CO2 + NADH + H+ (R00209, EC 1.2.1.104). Catalysed by pyruvate dehydrogenase E1 component: aceE; dihydrolipoyl dehydrogenase: lpdA (CFI10_10870), CFI10_12165; pyruvate dehydrogenase E2 component (dihydrolipoyllysine-residue acetyltransferase): CFI10_05805. Alternatively: 2 Reduced ferredoxin + Acetyl-CoA + CO2 + 2 H+ <=> 2 Oxidized ferredoxin + Pyruvate + CoA (R01196, EC 1.2.7.1). Catalysed by pyruvate-ferredoxin/flavodoxin oxidoreductase: nifJ (CFI10_15330). Alternatively: Pyruvate + CoA + Oxidized flavodoxin <=> Acetyl-CoA + CO2 + Reduced flavodoxin (R10866, EC 1.2.8.1). Catalysed by pyruvate-ferredoxin/flavodoxin oxidoreductase: nifJ.
4. Enzyme N6-(dihydrolipoyl)lysine <=> Enzyme N6-(lipoyl)lysine. Enzyme N6-(dihydrolipoyl)lysine + NAD+ <=> Enzyme N6-(lipoyl)lysine + NADH + H+ (R07618, EC 1.8.1.4). Catalysed by dihydrolipoyl dehydrogenase: lpdA, CFI10_12165.

Phosphate acetyltransferase-acetate kinase pathway, acetyl-CoA => acetate (module M00579, complete in this genome):
1. Acetyl-CoA <=> Acetyl phosphate. Acetyl-CoA + Orthophosphate <=> CoA + Acetyl phosphate (R00230, EC 2.3.1.8). Catalysed by phosphate acetyltransferase: CFI10_05255.
2. Acetyl phosphate <=> Acetate. ATP + Acetate <=> ADP + Acetyl phosphate (R00315, EC 2.7.2.1). Catalysed by acetate kinase: CFI10_05250.

CAM (Crassulacean acid metabolism), dark (module M00168, complete in this genome):
1. Phosphoenolpyruvate + CO2 => Oxaloacetate. Orthophosphate + Oxaloacetate <=> H2O + Phosphoenolpyruvate + CO2 (R00345, EC 4.1.1.31). Catalysed by phosphoenolpyruvate carboxylase: CFI10_05235.
2. Oxaloacetate <=> (S)-Malate. (S)-Malate + NAD+ <=> Oxaloacetate + NADH + H+ (R00342, EC 1.1.1.37). Catalysed by malate dehydrogenase: CFI10_08360.

Further reactions:
- (S)-Malate <=> Pyruvate + CO2. (S)-Malate + NADP+ <=> Pyruvate + CO2 + NADPH + H+ (R00216, EC 1.1.1.40). Catalysed by malate dehydrogenase (oxaloacetate-decarboxylating)(NADP+): CFI10_17210.
- Pyruvate <=> Phosphoenolpyruvate. ATP + Pyruvate + H2O <=> AMP + Phosphoenolpyruvate + Orthophosphate (R00199, EC 2.7.9.2). Catalysed by pyruvate, water dikinase: CFI10_08935.
- Phosphoenolpyruvate => Pyruvate. ATP + Pyruvate <=> ADP + Phosphoenolpyruvate (R00200, EC 2.7.1.40). Catalysed by pyruvate kinase: pyk (CFI10_00805).
- Acetyl phosphate => Acetate. Acetyl phosphate + H2O <=> Acetate + Orthophosphate (R00317, EC 3.6.1.7). Catalysed by acylphosphatase: CFI10_08125.
- Acetate <=> Acetyl adenylate. ATP + Acetate <=> Diphosphate + Acetyl adenylate (R00316, EC 6.2.1.1). Catalysed by acetyl-CoA synthetase: acs (CFI10_02695), CFI10_08175, CFI10_12740.
- Acetyl adenylate <=> Acetyl-CoA. Acetyl adenylate + CoA <=> AMP + Acetyl-CoA (R00236, EC 6.2.1.1). Catalysed by acetyl-CoA synthetase: acs, CFI10_08175, CFI10_12740.
- Acetyl-CoA => Acetoacetyl-CoA. 2 Acetyl-CoA <=> CoA + Acetoacetyl-CoA (R00238, EC 2.3.1.9). Catalysed by acetyl-CoA C-acetyltransferase: CFI10_03930, CFI10_10050, CFI10_12815, CFI10_16750.
- Acetyl-CoA => (S)-Malate. (S)-Malate + CoA <=> Acetyl-CoA + H2O + Glyoxylate (R00472, EC 2.3.3.9). Catalysed by malate synthase: CFI10_17330.
- Acetate <=> Acetyl-CoA. Succinyl-CoA + Acetate <=> Acetyl-CoA + Succinate (R10343, EC 2.8.3.18). Catalysed by succinyl-CoA:acetate CoA-transferase: CFI10_15260.
- Acetyl-CoA => Malonyl-CoA. ATP + Acetyl-CoA + HCO3- <=> ADP + Orthophosphate + Malonyl-CoA (R00742, EC 6.4.1.2). Catalysed by acetyl-CoA carboxylase, biotin carboxylase subunit: accC (CFI10_05340); acetyl-CoA carboxylase carboxyl transferase subunit alpha: accA (CFI10_15925); acetyl-CoA carboxylase biotin carboxyl carrier protein: accB (CFI10_05345).
- Acetyl-CoA => alpha-Isopropylmalate. alpha-Isopropylmalate + CoA <=> Acetyl-CoA + 3-Methyl-2-oxobutanoic acid + H2O (R01213, EC 2.3.3.13). Catalysed by 2-isopropylmalate synthase: leuA (CFI10_08040), CFI10_16150.
- (R)-Lactate => Pyruvate. (R)-Lactate + Acceptor <=> Pyruvate + Reduced acceptor (R00297, EC 1.1.99.6). Catalysed by D-lactate dehydrogenase: CFI10_05790.
- Oxaloacetate <=> Phosphoenolpyruvate. ATP + Oxaloacetate <=> ADP + Phosphoenolpyruvate + CO2 (R00341, EC 4.1.1.49). Catalysed by phosphoenolpyruvate carboxykinase (ATP): CFI10_00910.
- Phosphoenolpyruvate => Pyruvate. Nucleoside triphosphate + Pyruvate <=> NDP + Phosphoenolpyruvate (R02320, EC 2.7.1.40). Catalysed by pyruvate kinase: pyk.
- Oxaloacetate => Pyruvate. Oxaloacetate + 2 Sodium cation <=> Pyruvate + CO2 + 2 Sodium cation (R12212, EC 7.2.4.2). Catalysed by oxaloacetate decarboxylase (Na+ extruding) subunit alpha: oadA (CFI10_15625); oxaloacetate decarboxylase (Na+ extruding) subunit gamma: CFI10_15630; carboxybiotin decarboxylase: CFI10_15620.
- (S)-Malate <=> Fumarate. (S)-Malate <=> Fumarate + H2O (R01082, EC 4.2.1.2). Catalysed by fumarate hydratase, class I: CFI10_03515; fumarate hydratase, class II: aspA (CFI10_15110).
- (S)-Malate <=> Oxaloacetate. (S)-Malate + FAD <=> Oxaloacetate + FADH2 (R01257, EC 1.1.5.4). Catalysed by malate dehydrogenase (quinone): mqo (CFI10_11755).
- Ethanol <=> Acetaldehyde. Ethanol + NADP+ <=> Acetaldehyde + NADPH + H+ (R00746, EC 1.1.1.2). Catalysed by alcohol dehydrogenase (NADP+): CFI10_06120.
- Acetaldehyde <=> Acetyl-CoA. Acetaldehyde + CoA + NAD+ <=> Acetyl-CoA + NADH + H+ (R00228, EC 1.2.1.10). Catalysed by acetaldehyde dehydrogenase: CFI10_04580; acetaldehyde/propanal dehydrogenase: CFI10_00430, CFI10_04965, CFI10_06045.
- Acetaldehyde <=> Acetate. Acetaldehyde + NAD+ + H2O <=> Acetate + NADH + H+ (R00710, EC 1.2.1.3). Catalysed by aldehyde dehydrogenase (NAD+): CFI10_08090.
- Acetaldehyde <=> Acetate. Acetaldehyde + NADP+ + H2O <=> Acetate + NADPH + H+ (R00711, EC 1.2.1.-). Catalysed by aldehyde dehydrogenase: CFI10_10175.
- Ethanol <=> Acetaldehyde. Ethanol + NAD+ <=> Acetaldehyde + NADH + H+ (R00754, EC 1.1.1.1). Catalysed by S-(hydroxymethyl)glutathione dehydrogenase / alcohol dehydrogenase: CFI10_17860.
- (R)-S-Lactoylglutathione => (R)-Lactate. (R)-S-Lactoylglutathione + H2O <=> Glutathione + (R)-Lactate (R01736, EC 3.1.2.6). Catalysed by hydroxyacylglutathione hydrolase: gloB (CFI10_08620), CFI10_18710.
- (R)-S-Lactoylglutathione <=> Methylglyoxal. (R)-S-Lactoylglutathione <=> Glutathione + Methylglyoxal (R02530, EC 4.4.1.5). Catalysed by lactoylglutathione lyase: gloA (CFI10_14390).
- Ethanol <=> Acetaldehyde. Ethanol + 2 Ferricytochrome c <=> 2 Ferrocytochrome c + Acetaldehyde + 2 H+ (R05198, EC 1.1.2.8). Catalysed by alcohol dehydrogenase (cytochrome c): CFI10_09850, CFI10_09875.

Other genes on the map:
- CFI10_17275: isomerase/hydrolase [K29029; EC 5.3.2.2]

Modules complete in this genome:
- Phosphate acetyltransferase-acetate kinase pathway, acetyl-CoA => acetate (M00579)
- CAM (Crassulacean acid metabolism), dark (M00168)
- Pyruvate oxidation, pyruvate => acetyl-CoA (M00307)
